# Vesicle trafficking > post-Golgi trafficking > vesicle tethering > TRAPP-III-complex-specific components > component TRAPPC12

Organism: Punica granatum
Source: MapMan bin assignment (PLAZA 5.0)

Genes assigned to this bin (1):
- PGR004G2411

Identifier: 22.3.4.7.3
Parent bin: Vesicle trafficking > post-Golgi trafficking > vesicle tethering > TRAPP-III-complex-specific components
